Tetrahydrofolate interconversion in Atopomonas hussainii

Class: One-carbon metabolism. Proteins placed by automatic annotation (unreviewed entries).

Member: glycine hydroxymethyltransferase (EC 2.1.2.1). Genes: glyA (SAMN05216214_113121, A0A1H7QYW3), glyA (SAMN05216214_11665, A0A1H7RYY8)
  (6R)-5,10-methylene-5,6,7,8-tetrahydrofolate + glycine + H2O = (6S)-5,6,7,8-tetrahydrofolate + L-serine [RHEA:15481]
Member: methylenetetrahydrofolate reductase (NADH) (EC 1.5.1.54); methylenetetrahydrofolate reductase [NAD(P)H] (EC 1.5.1.20). Genes: SAMN05216214_10395 (A0A1H7HUC4)
  (6S)-5-methyl-5,6,7,8-tetrahydrofolate + NAD(+) = (6R)-5,10-methylene-5,6,7,8-tetrahydrofolate + NADH + H(+) [RHEA:19821]
Member: methylenetetrahydrofolate dehydrogenase (NADP(+)) (EC 1.5.1.5); methenyltetrahydrofolate cyclohydrolase (EC 3.5.4.9). Genes: folD (SAMN05216214_11181, A0A1H7PPH4)
  (6R)-5,10-methylene-5,6,7,8-tetrahydrofolate + NADP(+) = (6R)-5,10-methenyltetrahydrofolate + NADPH [RHEA:22812]
  (6R)-5,10-methenyltetrahydrofolate + H2O = (6R)-10-formyltetrahydrofolate + H(+) [RHEA:23700]
